Organism: Paucihalobacter ruber. Proteins placed by automatic annotation (unreviewed entries).

Member: tRNA-guanosine(34) preQ1 transglycosylase (EC 2.4.2.29). Genes: tgt (FJ651_11785, A0A506PGL4)
  7-aminomethyl-7-carbaguanine + guanosine(34) in tRNA = 7-aminomethyl-7-carbaguanosine(34) in tRNA + guanine [RHEA:24104]
Member: S-adenosylmethionine:tRNA ribosyltransferase-isomerase (EC 2.4.99.17). Genes: queA (FJ651_14265, A0A506PEJ3)
  7-aminomethyl-7-carbaguanosine(34) in tRNA + S-adenosyl-L-methionine = epoxyqueuosine(34) in tRNA + adenine + L-methionine + 2 H(+) [RHEA:32155]
Member: epoxyqueuosine reductase (EC 1.17.99.6). Genes: queG (FJ651_02745, A0A506PRG9)
  epoxyqueuosine(34) in tRNA + AH2 = queuosine(34) in tRNA + A + H2O [RHEA:32159]

Pathway: tRNA-queuosine biosynthesis (trna modification) in Paucihalobacter ruber.
